Steroid biosynthesis - Leptodesmis sichuanensis
KEGG pathway lsc00100
Organism: Leptodesmis sichuanensis (Prokaryotes > Bacteria > Cyanobacteriota > Leptodesmis)
The steps and any description are KEGG's general ones. This genome's genes are matched to them by orthology.
Class: Metabolism > Lipid metabolism

Reactions
trans,trans-Farnesyl diphosphate => Presqualene diphosphate. 2 trans,trans-Farnesyl diphosphate <=> Diphosphate + Presqualene diphosphate (R00702, EC 2.5.1.21). Catalysed by farnesyl-diphosphate farnesyltransferase: KIK02_09840.
Presqualene diphosphate => Squalene. Presqualene diphosphate + NADPH + H+ <=> Diphosphate + Squalene + NADP+ (R02872, EC 2.5.1.21). Catalysed by farnesyl-diphosphate farnesyltransferase: KIK02_09840.
